One subsystem of Minicystis-rosea (paromita98/RECONSTRUCTION-OF-GENOME-SCALE-METABOLIC-MODEL), a genome-scale metabolic model of Minicystis rosea: 4 reactions and 1 gene.

1. chlorophyll chlorophyllidohydrolase, EC 3.1.1.14
   H2O + Chlorophyll a <-> 2 H+ + Phytol + Chlorophyllide  (cytosol)
   Genes: NZ_CP016211_1_1851941_1852804

2. chlorophyll chlorophyllidohydrolase, EC 3.1.1.14
   H2O + Chlorophyll b <-> Phytol + Chlorophyllide b  (cytosol)
   Genes: NZ_CP016211_1_1851941_1852804

3. pheophorbide-a,NADPH:oxygen oxidoreductase (biladiene-forming), EC 1.14.15.17, 1.14.12.20
   H+ + O2 + NADPH + Pheophorbide a <-> NADP + Red chlorophyll catabolite  (cytosol)

4. primary fluorescent chlorophyll catabolite:NADP+ oxidoreductase, EC 1.3.7.12, 1.3.1.80
   NADPH + Red chlorophyll catabolite -> NADP + (82R,12S,13S)-12-(2-carboxyethyl)-3-ethyl-1-formyl-82-(methoxycarbonyl)-2,7,13,17-tetramethyl-18-vinyl-12,13-dihydro-8,10-ethanobilene-b-81,19(16H)-dione  (cytosol)

Subsystem: chlorophyll a degradation II